Gpx1
Organism: Mus musculus (translated from human by orthology)
Identifier: P11352
Protein name: Glutathione peroxidase 1

Regulation collected from pathway and interaction resources:
Abl1 (Tyrosine-protein kinase ABL1) activates Gpx1 [HPRD, HPRD-phos, Lit-BM-17, PhosphoPoint, PhosphoSite, SIGNOR, SPIKE, iPTMnet, phosphoELM; PMID 12893824, 20841568]
Abl2 activates Gpx1 [HPRD, HPRD-phos, PhosphoNetworks, PhosphoPoint, PhosphoSite, SIGNOR, SPIKE, iPTMnet, phosphoELM; PMID 12893824, 20841568]
Tp53 (Cellular tumor antigen p53) activates Gpx1 [SPIKE, Wang; PMID 18431400]
Ar (Androgen receptor) regulates transcription of Gpx1 [HTRIdb; PMID 20610535]
Tfap2c (Transcription factor AP-2 gamma) induces transcription of Gpx1 [ENCODE-proximal, ExTRI, TRRUST, DoRothEA confidence D; PMID 22964634]
Tp53 (Cellular tumor antigen p53) induces transcription of Gpx1 [DoRothEA-A, DoRothEA-reviews, HOCOMOCO, HTRI, HTRIdb, PAZAR, DoRothEA confidence A; PMID 16980608]
Phosphorylation at Tyr96 by Abl2 [SIGNOR; PMID 12893824]; Abl1 [SIGNOR; PMID 12893824]